Organism: Citrus clementina

Inferred computationally, by protein orthology, from the curated rice pathway; names of forms and residue numbers follow that pathway's proteins.

Steps (the source gives no order; links and order are inferred where one step's product is used by another):

(1) NPR1/NH1 activated by SA and Cu2+
Cu2+ + ST + LOC18054493 => activated NPR1/NH1
Takes place in: cytosol
Where:
  ST = salicylate
  activated NPR1/NH1 = complex of Cu2+, ST, LOC18054493
Next: step 2

(2) Nuclear uptake of activated NPR1/NH1
activated NPR1/NH1 [cytosol] => activated NPR1/NH1 [nucleoplasm]
Next: step 3

(3) TGA2/4 like binds activated NPR1/NH1
activated NPR1/NH1 + TGA2/4 like => TGA/activated NPR1
Takes place in: nucleoplasm
Where:
  TGA2/4 like = any of Homologues of OS03G0318600, LOC18034253
  Homologues of OS03G0318600 = any of LOC18040632, LOC18033444
  TGA/activated NPR1 = complex of activated NPR1/NH1, TGA2/4 like
Next: step 4

(4) SSN2 binds TGA/activated NPR1
LOC18033591 + TGA/activated NPR1 => TGA/NPR1/SSN2 complex
Takes place in: nucleoplasm
Where:
  TGA/NPR1/SSN2 complex = complex of TGA/activated NPR1, LOC18033591

(5) Formation of EDS1/PAD4 complex
LOC18042675 + Homologues of PAD4/EDS1 (Os09g0392100) => EDS1/PAD4 complex
Takes place in: cytosol
Activators (+): ST
Where:
  Homologues of PAD4/EDS1 (Os09g0392100) = any of LOC18040572, LOC18049924, LOC18040598, LOC18040580
  EDS1/PAD4 complex = complex of LOC18042675, Homologues of PAD4/EDS1 (Os09g0392100)
Next: step 6

(6) Nuclear uptake of EDs1/PAD4 complex
EDS1/PAD4 complex [cytosol] => EDS1/PAD4 complex [nucleoplasm]
Next: step 7

(7) Transcription of ICS1(Os09g0361500)
Outputs: LOC18045928
Takes place in: nucleoplasm
Activators (+): activated CaM/CBP60g/SARD1 complex | EDS1/PAD4 complex | CPK5/Ca2+/WRKY complex
Negative regulators: activated CaM/CBP60a complex
Where:
  activated CaM/CBP60g/SARD1 complex = complex of Homologues of Os02g0177800, SARD1 putative, CaM/Ca2+
  Homologues of Os02g0177800 = any of LOC18054160, LOC18052173
  SARD1 putative = any of Homologues of OS01G0134700, LOC18046126
  Homologues of OS01G0134700 = any of LOC18046126, CICLE_v10024342mg
  CaM/Ca2+ = complex of Ca2+, Ghost homologue of CaM
  activated CaM/CBP60a complex = complex of LOC18047043, CaM/Ca2+
  CPK5/Ca2+/WRKY complex = complex of CPK5/Ca2+ complex, Homologues of Os06g0649000
  CPK5/Ca2+ complex = complex of LOC18033709, Ca2+
  Homologues of Os06g0649000 = any of LOC18037266, LOC18053740

(8) Cu2+ Salicylic acid activate NPR3/NPR4
Homologues of OsNH3/OsNH2/NPR3/NPR4 Like (OS01G0767900) + Cu2+ + ST => activated NPR3/NPR4
Takes place in: cytosol
Where:
  Homologues of OsNH3/OsNH2/NPR3/NPR4 Like (OS01G0767900) = any of LOC18045545, LOC18051393, LOC18045525, CICLE_v10031115mg, LOC18045548, LOC18045554, CICLE_v10033533mg, LOC18045552, LOC18045550, LOC18045546
  activated NPR3/NPR4 = complex of Cu2+, ST, Homologues of OsNH3/OsNH2/NPR3/NPR4 Like (OS01G0767900)
Next: step 9

(9) Proteasomal degradation of OsNH1/NPR1 like
Inputs: LOC18054493
Takes place in: cytosol
Activators (+): activated NPR3/NPR4

(10) Transcription of HSF1
Outputs: LOC18032042
Takes place in: nucleoplasm

(11) Transcription of WRKY42
Outputs: LOC18054113
Takes place in: nucleoplasm

(12) Transcription of WRKY62
Outputs: LOC18053739
Takes place in: nucleoplasm
Activators (+): Phosphorylated WRKY 45

(13) Transcription of WRKY 76
Outputs: LOC18053739
Takes place in: nucleoplasm

(14) SA binds and activates OsMPK6
ST + LOC18048143 => activated MPK6
Takes place in: cytosol
Where:
  activated MPK6 = complex of ST, LOC18048143

(15) Homologous recombination DNA repair (BRCA2A like)
LOC18038563 + DNA breakage => Homologous recombination/ DNA repair
Takes place in: nucleoplasm

(16) Homologous recombiantion DNA repair (RAD51)
LOC18054741 + DNA breakage => Homologous recombination/ DNA repair
Takes place in: nucleoplasm
Activators (+): salicylate

Participating genes (35): CICLE_v10024342mg, CICLE_v10031115mg, CICLE_v10033533mg, LOC18032042, LOC18033444, LOC18033591, LOC18033709, LOC18034253, LOC18037266, LOC18038563, LOC18040572, LOC18040580, LOC18040598, LOC18040632, LOC18042675, LOC18045525, LOC18045545, LOC18045546, LOC18045548, LOC18045550, LOC18045552, LOC18045554, LOC18045928, LOC18046126, LOC18047043, LOC18048143, LOC18049924, LOC18051393, LOC18052173, LOC18053739, LOC18053740, LOC18054113, LOC18054160, LOC18054493, LOC18054741

These steps make up the pathway: Salicylic acid signaling
Plant Reactome R-CCL-6788019

Parent pathway: Hormone signaling, transport, and metabolism